One subsystem of AGORA2 Parvibacter caecicola DSM 22242, a genome-scale metabolic model of Parvibacter caecicola DSM 22242, version 2.01: 148 reactions and 12 genes (part 1 of 2).
Reactions are grouped by the subsystem they have in other AGORA2 strains.

1. 14-methyl-hexa-decanoyl-ACP[acyl-carrier-protein] transferase, EC 2.3.1.180
   14-methyl-hexa-decanoyl-ACP + CoA <=> acyl carrier protein + fa12coa,Anteiso-C17:0 CoA Anteisoheptadecanoyl-CoA  (cytoplasm)
   Genes: Parvibacter_caecicola_DSM_22242__.RAST.CDS.1154

2. 2-methylbutanoyl-CoA[acyl-carrier-protein] transferase, EC 2.3.1.180
   2-methylbutanoyl-CoA(4-) + acyl carrier protein <=> 2-methylbutanoyl-ACP,2-methylbutyryl-ACP + CoA  (cytoplasm)
   Genes: Parvibacter_caecicola_DSM_22242__.RAST.CDS.1154

3. 12-methyl-tetra-decanoyl-ACP[acyl-carrier-protein] transferase, EC 2.3.1.180
   12-methyl-tetra-decanoyl-ACP + CoA <=> acyl carrier protein + fa4coa,Anteiso-C15:0 CoA Anteisopentadecanoyl-CoA  (cytoplasm)
   Genes: Parvibacter_caecicola_DSM_22242__.RAST.CDS.1154

4. 2-methylpropionyl-CoA[acyl-carrier-protein] transferase, EC 2.3.1.180
   acyl carrier protein + isobutyryl-CoA(4-) <=> 2-methylpropionyl-ACP,isobutyryl-ACP + CoA  (cytoplasm)
   Genes: Parvibacter_caecicola_DSM_22242__.RAST.CDS.1154

5. 14-methyl-pentadecanoyl-ACP[acyl-carrier-protein] transferase, EC 2.3.1.180
   14-methyl-pentadecanoyl-ACP + CoA <=> acyl carrier protein + fa6coa,Iso-C16:0 CoA Isohexadecanoyl-CoA  (cytoplasm)
   Genes: Parvibacter_caecicola_DSM_22242__.RAST.CDS.1154

6. 15-methyl-hexa-decanoyl-ACP[acyl-carrier-protein] transferase, EC 2.3.1.180
   15-methyl-hexa-decanoyl-ACP + CoA <=> acyl carrier protein + fa11coa, Iso-C17:0 CoA Isoheptadecanoyl-CoA  (cytoplasm)
   Genes: Parvibacter_caecicola_DSM_22242__.RAST.CDS.1154

7. 13-methyl-tetra-decanoyl-ACP[acyl-carrier-protein] transferase, EC 2.3.1.180
   13-methyl-tetra-decanoyl-ACP + CoA <=> acyl carrier protein + fa3coa,Iso-C15:0 CoA Isopentadecanoyl-CoA  (cytoplasm)
   Genes: Parvibacter_caecicola_DSM_22242__.RAST.CDS.1154

8. 12-methyl-tridecanoyl-ACP[acyl-carrier-protein] transferase, EC 2.3.1.180
   12-methyl-tridecanoyl-ACP + CoA <=> acyl carrier protein + fa1coa,Iso-C14:0 CoA Isotetradecanoyl-CoA  (cytoplasm)
   Genes: Parvibacter_caecicola_DSM_22242__.RAST.CDS.1154

9. 3-methylbutanoyl-CoA[acyl-carrier-protein] transferase, EC 2.3.1.180
   acyl carrier protein + Isovaleryl-CoA <=> 3-methylbutanoyl-ACP,isovaleryl-ACP + CoA  (cytoplasm)
   Genes: Parvibacter_caecicola_DSM_22242__.RAST.CDS.1154

10. hexadecanoyl-ACP[acyl-carrier-protein] transferase, EC 2.3.1.180
   CoA + Palmitoyl-ACP (n-C16:0ACP) <=> acyl carrier protein + Palmitoyl-CoA (n-C16:0CoA)  (cytoplasm)
   Genes: Parvibacter_caecicola_DSM_22242__.RAST.CDS.1154

11. stearyl-ACP[acyl-carrier-protein] transferase, EC 2.3.1.180
   CoA + Octadecanoyl-ACP (n-C18:0ACP) <=> acyl carrier protein + Stearoyl-CoA (n-C18:0CoA)  (cytoplasm)
   Genes: Parvibacter_caecicola_DSM_22242__.RAST.CDS.1154

12. tetradecanoyl-ACP[acyl-carrier-protein] transferase, EC 2.3.1.180
   CoA + Myristoyl-ACP (n-C14:0ACP) <=> acyl carrier protein + Tetradecanoyl-CoA (n-C14:0CoA)  (cytoplasm)
   Genes: Parvibacter_caecicola_DSM_22242__.RAST.CDS.1154

13. myristoyl-1-acylglycerol-3-phosphate O-acyltransferase, EC 2.3.1.51
   1-tetradecanoyl-sn-glycerol 3-phosphate + Tetradecanoyl-CoA (n-C14:0CoA) => CoA + 1,2-ditetradecanoyl-sn-glycerol 3-phosphate  (cytoplasm)
   Genes: Parvibacter_caecicola_DSM_22242__.RAST.CDS.145

14. CDP-diacylglycerol synthetase (n-C14:0), EC 2.7.7.41
   CTP + H+ + 1,2-ditetradecanoyl-sn-glycerol 3-phosphate => CDP-1,2-ditetradecanoylglycerol + Diphosphate  (cytoplasm)
   Genes: Parvibacter_caecicola_DSM_22242__.RAST.CDS.872

15. Phosphatidylglycerol synthase (n-C14:0), EC 2.7.8.5
   CDP-1,2-ditetradecanoylglycerol + Glycerol 3-phosphate => CMP + H+ + Phosphatidylglycerophosphate (ditetradecanoyl, n-C14:0)  (cytoplasm)
   Genes: Parvibacter_caecicola_DSM_22242__.RAST.CDS.95 or Parvibacter_caecicola_DSM_22242__.RAST.CDS.62

16. phosphatidylglycerol phosphate phosphatase (n-C14:0), EC 3.1.3.27
   H2O + Phosphatidylglycerophosphate (ditetradecanoyl, n-C14:0) => Phosphatidylglycerol (ditetradecanoyl, n-C14:0) + phosphate  (cytoplasm)
   Genes: Parvibacter_caecicola_DSM_22242__.RAST.CDS.184

17. stearoyl-1-acylglycerol-3-phosphate O-acyltransferase, EC 2.3.1.51
   1-octadecanoyl-sn-glycerol 3-phosphate + Stearoyl-CoA (n-C18:0CoA) => CoA + 1,2-dioctadecanoyl-sn-glycerol 3-phosphate  (cytoplasm)
   Genes: Parvibacter_caecicola_DSM_22242__.RAST.CDS.145

18. CDP-diacylglycerol synthetase (n-C18:0), EC 2.7.7.41
   CTP + H+ + 1,2-dioctadecanoyl-sn-glycerol 3-phosphate => CDP-1,2-dioctadecanoylglycerol + Diphosphate  (cytoplasm)
   Genes: Parvibacter_caecicola_DSM_22242__.RAST.CDS.872

19. Phosphatidylglycerol synthase (n-C18:0), EC 2.7.8.5
   CDP-1,2-dioctadecanoylglycerol + Glycerol 3-phosphate => CMP + H+ + Phosphatidylglycerophosphate (dioctadecanoyl, n-C18:0)  (cytoplasm)
   Genes: Parvibacter_caecicola_DSM_22242__.RAST.CDS.95 or Parvibacter_caecicola_DSM_22242__.RAST.CDS.62

20. phosphatidylglycerol phosphate phosphatase (n-C18:0), EC 3.1.3.27
   H2O + Phosphatidylglycerophosphate (dioctadecanoyl, n-C18:0) => Phosphatidylglycerol (dioctadecanoyl, n-C18:0) + phosphate  (cytoplasm)
   Genes: Parvibacter_caecicola_DSM_22242__.RAST.CDS.184

21. stearoyl-cardiolipin synthase, EC 2.7.8.-
   2 Phosphatidylglycerol (dioctadecanoyl, n-C18:0) <=> cardiolipin (tetraoctadecanoyl, n-C18:0) + Glycerol  (cytoplasm)

22. anteisoheptadecanoyl-cardiolipin synthase, EC 2.7.8.-
   2 Phosphatidylglycerol (14-methyl-hexadecanoyl, anteiso-C17) <=> cardiolipin (14-methyl-hexadecanoyl, anteiso-C17) + Glycerol  (cytoplasm)

23. isoheptadecanoyl-cardiolipin synthase, EC 2.7.8.-
   2 Phosphatidylglycerol (15-methyl-hexadecanoyl, iso-C17) <=> cardiolipin (15-methyl-hexadecanoyl, iso-C17) + Glycerol  (cytoplasm)

24. Glycerol Kinase, EC 2.7.1.30
   ATP + Glycerol => ADP + Glycerol 3-phosphate + H+  (cytoplasm)
   Genes: Parvibacter_caecicola_DSM_22242__.RAST.CDS.1530

25. glycerol-3-phosphate acyltransferase (C12:0), EC 2.3.1.15
   Dodecanoyl-ACP (n-C12:0ACP) + Glycerol 3-phosphate => 1-acyl-sn-glycerol 3-phosphate(2-) + acyl carrier protein  (cytoplasm)
   Genes: Parvibacter_caecicola_DSM_22242__.RAST.CDS.318 and Parvibacter_caecicola_DSM_22242__.RAST.CDS.141

26. 1-tetradecanoyl-sn-glycerol 3-phosphate O-acyltransferase (n-C12:0), EC 2.3.1.51
   1-acyl-sn-glycerol 3-phosphate(2-) + Dodecanoyl-ACP (n-C12:0ACP) => acyl carrier protein + 1,2-didodecanoyl-sn-glycerol 3-phosphate  (cytoplasm)
   Genes: Parvibacter_caecicola_DSM_22242__.RAST.CDS.145

27. CDP-diacylglycerol synthetase (n-C12:0), EC 2.7.7.41
   CTP + H+ + 1,2-didodecanoyl-sn-glycerol 3-phosphate => CDP-1,2-didodecanoylglycerol + Diphosphate  (cytoplasm)
   Genes: Parvibacter_caecicola_DSM_22242__.RAST.CDS.872

28. Phosphatidylglycerol synthase (n-C12:0), EC 2.7.8.5
   CDP-1,2-didodecanoylglycerol + Glycerol 3-phosphate => CMP + H+ + Phosphatidylglycerophosphate (didodecanoyl, n-C12:0)  (cytoplasm)
   Genes: Parvibacter_caecicola_DSM_22242__.RAST.CDS.95 or Parvibacter_caecicola_DSM_22242__.RAST.CDS.62

29. phosphatidylglycerol phosphate phosphatase (n-C14:0), EC 3.1.3.27
   H2O + Phosphatidylglycerophosphate (didodecanoyl, n-C12:0) => Phosphatidylglycerol (didodecanoyl, n-C12:0) + phosphate  (cytoplasm)
   Genes: Parvibacter_caecicola_DSM_22242__.RAST.CDS.184

30. Lysophospholipase L1 (2-acylglycerophosphotidate, n-C12:0), EC 3.1.1.5
   1-acyl-sn-glycerol 3-phosphate(2-) + H2O => laurate + Glycerol 3-phosphate + H+  (cytoplasm)
   Genes: Parvibacter_caecicola_DSM_22242__.RAST.CDS.1531

31. glycerol-3-phosphate acyltransferase (C14:0), EC 2.3.1.15
   Glycerol 3-phosphate + Myristoyl-ACP (n-C14:0ACP) => 1-tetradecanoyl-sn-glycerol 3-phosphate + acyl carrier protein  (cytoplasm)
   Genes: Parvibacter_caecicola_DSM_22242__.RAST.CDS.141 and Parvibacter_caecicola_DSM_22242__.RAST.CDS.318

32. 1-tetradecanoyl-sn-glycerol 3-phosphate O-acyltransferase (n-C14:0), EC 2.3.1.51
   1-tetradecanoyl-sn-glycerol 3-phosphate + Myristoyl-ACP (n-C14:0ACP) => acyl carrier protein + 1,2-ditetradecanoyl-sn-glycerol 3-phosphate  (cytoplasm)
   Genes: Parvibacter_caecicola_DSM_22242__.RAST.CDS.145

33. Lysophospholipase L1 (2-acylglycerophosphotidate, n-C14:0), EC 3.1.1.5
   1-tetradecanoyl-sn-glycerol 3-phosphate + H2O => Glycerol 3-phosphate + H+ + tetradecanoate (n-C14:0)  (cytoplasm)
   Genes: Parvibacter_caecicola_DSM_22242__.RAST.CDS.1531

34. glycerol-3-phosphate acyltransferase (C14:1), EC 2.3.1.15
   Glycerol 3-phosphate + cis-tetradec-7-enoyl-[acyl-carrier protein] (n-C14:1) => 1-tetradec-7-enoyl-sn-glycerol 3-phosphate + acyl carrier protein  (cytoplasm)
   Genes: Parvibacter_caecicola_DSM_22242__.RAST.CDS.318 and Parvibacter_caecicola_DSM_22242__.RAST.CDS.141

35. 1-tetradec-7-enoyl-sn-glycerol 3-phosphate O-acyltransferase (n-C14:1), EC 2.3.1.51
   1-tetradec-7-enoyl-sn-glycerol 3-phosphate + cis-tetradec-7-enoyl-[acyl-carrier protein] (n-C14:1) => acyl carrier protein + 1,2-ditetradec-7-enoyl-sn-glycerol 3-phosphate  (cytoplasm)
   Genes: Parvibacter_caecicola_DSM_22242__.RAST.CDS.145

36. CDP-diacylglycerol synthetase (n-C14:1), EC 2.7.7.41
   CTP + H+ + 1,2-ditetradec-7-enoyl-sn-glycerol 3-phosphate => CDP-1,2-ditetradec-7-enoylglycerol + Diphosphate  (cytoplasm)
   Genes: Parvibacter_caecicola_DSM_22242__.RAST.CDS.872

37. Phosphatidylglycerol synthase (n-C14:1), EC 2.7.8.5
   CDP-1,2-ditetradec-7-enoylglycerol + Glycerol 3-phosphate => CMP + H+ + Phosphatidylglycerophosphate (ditetradec-7-enoyl, n-C14:1)  (cytoplasm)
   Genes: Parvibacter_caecicola_DSM_22242__.RAST.CDS.62 or Parvibacter_caecicola_DSM_22242__.RAST.CDS.95

38. phosphatidylglycerol phosphate phosphatase (n-C14:1), EC 3.1.3.27
   H2O + Phosphatidylglycerophosphate (ditetradec-7-enoyl, n-C14:1) => Phosphatidylglycerol (ditetradec-7-enoyl, n-C14:1) + phosphate  (cytoplasm)
   Genes: Parvibacter_caecicola_DSM_22242__.RAST.CDS.184

39. Lysophospholipase L1 (2-acylglycerophosphotidate, n-C14:1), EC 3.1.1.5
   1-tetradec-7-enoyl-sn-glycerol 3-phosphate + H2O => Glycerol 3-phosphate + H+ + tetradecenoate (n-C14:1)  (cytoplasm)
   Genes: Parvibacter_caecicola_DSM_22242__.RAST.CDS.1531

40. glycerol-3-phosphate acyltransferase (C16:0), EC 2.3.1.15
   Glycerol 3-phosphate + Palmitoyl-ACP (n-C16:0ACP) => 1-hexadecanoyl-sn-glycerol 3-phosphate + acyl carrier protein  (cytoplasm)
   Genes: Parvibacter_caecicola_DSM_22242__.RAST.CDS.318 and Parvibacter_caecicola_DSM_22242__.RAST.CDS.141

41. palmitoyl-1-acylglycerol-3-phosphate O-acyltransferase, EC 2.3.1.51
   1-hexadecanoyl-sn-glycerol 3-phosphate + Palmitoyl-CoA (n-C16:0CoA) => CoA + 1,2-dihexadecanoyl-sn-glycerol 3-phosphate  (cytoplasm)
   Genes: Parvibacter_caecicola_DSM_22242__.RAST.CDS.145

42. CDP-diacylglycerol synthetase (n-C16:0), EC 2.7.7.41
   CTP + H+ + 1,2-dihexadecanoyl-sn-glycerol 3-phosphate => CDP-1,2-dihexadecanoylglycerol + Diphosphate  (cytoplasm)
   Genes: Parvibacter_caecicola_DSM_22242__.RAST.CDS.872

43. Phosphatidylglycerol synthase (n-C16:0), EC 2.7.8.5
   CDP-1,2-dihexadecanoylglycerol + Glycerol 3-phosphate => CMP + H+ + Phosphatidylglycerophosphate (dihexadecanoyl, n-C16:0)  (cytoplasm)
   Genes: Parvibacter_caecicola_DSM_22242__.RAST.CDS.95 or Parvibacter_caecicola_DSM_22242__.RAST.CDS.62

44. phosphatidylglycerol phosphate phosphatase (n-C16:0), EC 3.1.3.27
   H2O + Phosphatidylglycerophosphate (dihexadecanoyl, n-C16:0) => Phosphatidylglycerol (dihexadecanoyl, n-C16:0) + phosphate  (cytoplasm)
   Genes: Parvibacter_caecicola_DSM_22242__.RAST.CDS.184

45. 1-hexadecanoyl-sn-glycerol 3-phosphate O-acyltransferase (n-C16:0), EC 2.3.1.51
   1-hexadecanoyl-sn-glycerol 3-phosphate + Palmitoyl-ACP (n-C16:0ACP) => acyl carrier protein + 1,2-dihexadecanoyl-sn-glycerol 3-phosphate  (cytoplasm)
   Genes: Parvibacter_caecicola_DSM_22242__.RAST.CDS.145

46. Lysophospholipase L1 (2-acylglycerophosphotidate, n-C16:0), EC 3.1.1.5
   1-hexadecanoyl-sn-glycerol 3-phosphate + H2O => Glycerol 3-phosphate + H+ + Hexadecanoate (n-C16:0)  (cytoplasm)
   Genes: Parvibacter_caecicola_DSM_22242__.RAST.CDS.1531

47. glycerol-3-phosphate acyltransferase (C16:1), EC 2.3.1.15
   Glycerol 3-phosphate + cis-hexadec-9-enoyl-[acyl-carrier protein] (n-C16:1) => 1-hexadec-9-enoyl-sn-glycerol 3-phosphate + acyl carrier protein  (cytoplasm)
   Genes: Parvibacter_caecicola_DSM_22242__.RAST.CDS.141 and Parvibacter_caecicola_DSM_22242__.RAST.CDS.318

48. 1-hexadec-7-enoyl-sn-glycerol 3-phosphate O-acyltransferase (n-C16:1), EC 2.3.1.51
   1-hexadec-9-enoyl-sn-glycerol 3-phosphate + cis-hexadec-9-enoyl-[acyl-carrier protein] (n-C16:1) => acyl carrier protein + 1,2-dihexadec-9-enoyl-sn-glycerol 3-phosphate  (cytoplasm)
   Genes: Parvibacter_caecicola_DSM_22242__.RAST.CDS.145

49. CDP-diacylglycerol synthetase (n-C16:1), EC 2.7.7.41
   CTP + H+ + 1,2-dihexadec-9-enoyl-sn-glycerol 3-phosphate => CDP-1,2-dihexadec-9-enoylglycerol + Diphosphate  (cytoplasm)
   Genes: Parvibacter_caecicola_DSM_22242__.RAST.CDS.872

50. Phosphatidylglycerol synthase (n-C16:1), EC 2.7.8.5
   CDP-1,2-dihexadec-9-enoylglycerol + Glycerol 3-phosphate => CMP + H+ + Phosphatidylglycerophosphate (dihexadec-9-enoyl, n-C16:1)  (cytoplasm)
   Genes: Parvibacter_caecicola_DSM_22242__.RAST.CDS.95 or Parvibacter_caecicola_DSM_22242__.RAST.CDS.62

51. phosphatidylglycerol phosphate phosphatase (n-C16:1), EC 3.1.3.27
   H2O + Phosphatidylglycerophosphate (dihexadec-9-enoyl, n-C16:1) => Phosphatidylglycerol (dihexadec-9-enoyl, n-C16:1) + phosphate  (cytoplasm)
   Genes: Parvibacter_caecicola_DSM_22242__.RAST.CDS.184

52. Lysophospholipase L1 (2-acylglycerophosphotidate, n-C16:1), EC 3.1.1.5
   1-hexadec-9-enoyl-sn-glycerol 3-phosphate + H2O => Glycerol 3-phosphate + H+ + Hexadecenoate (n-C16:1)  (cytoplasm)
   Genes: Parvibacter_caecicola_DSM_22242__.RAST.CDS.1531

53. glycerol-3-phosphate acyltransferase (C18:0), EC 2.3.1.15
   Glycerol 3-phosphate + Octadecanoyl-ACP (n-C18:0ACP) => 1-octadecanoyl-sn-glycerol 3-phosphate + acyl carrier protein  (cytoplasm)
   Genes: Parvibacter_caecicola_DSM_22242__.RAST.CDS.318 and Parvibacter_caecicola_DSM_22242__.RAST.CDS.141

54. 1-octadecanoyl-sn-glycerol 3-phosphate O-acyltransferase (n-C18:0), EC 2.3.1.51
   1-octadecanoyl-sn-glycerol 3-phosphate + Octadecanoyl-ACP (n-C18:0ACP) => acyl carrier protein + 1,2-dioctadecanoyl-sn-glycerol 3-phosphate  (cytoplasm)
   Genes: Parvibacter_caecicola_DSM_22242__.RAST.CDS.145

55. Lysophospholipase L1 (2-acylglycerophosphotidate, n-C18:0), EC 3.1.1.5
   1-octadecanoyl-sn-glycerol 3-phosphate + H2O => Glycerol 3-phosphate + H+ + octadecanoate (n-C18:0)  (cytoplasm)
   Genes: Parvibacter_caecicola_DSM_22242__.RAST.CDS.1531

56. glycerol-3-phosphate acyltransferase (C18:1), EC 2.3.1.15
   Glycerol 3-phosphate + cis-octadec-11-enoyl-[acyl-carrier protein] (n-C18:1) => 1-octadec-11-enoyl-sn-glycerol 3-phosphate + acyl carrier protein  (cytoplasm)
   Genes: Parvibacter_caecicola_DSM_22242__.RAST.CDS.318 and Parvibacter_caecicola_DSM_22242__.RAST.CDS.141

57. 1-octadec-7-enoyl-sn-glycerol 3-phosphate O-acyltransferase (n-C18:1), EC 2.3.1.51
   1-octadec-11-enoyl-sn-glycerol 3-phosphate + cis-octadec-11-enoyl-[acyl-carrier protein] (n-C18:1) => acyl carrier protein + 1,2-dioctadec-11-enoyl-sn-glycerol 3-phosphate  (cytoplasm)
   Genes: Parvibacter_caecicola_DSM_22242__.RAST.CDS.145

58. CDP-diacylglycerol synthetase (n-C18:1), EC 2.7.7.41
   CTP + H+ + 1,2-dioctadec-11-enoyl-sn-glycerol 3-phosphate => CDP-1,2-dioctadec-11-enoylglycerol + Diphosphate  (cytoplasm)
   Genes: Parvibacter_caecicola_DSM_22242__.RAST.CDS.872

59. Phosphatidylglycerol synthase (n-C18:1), EC 2.7.8.5
   CDP-1,2-dioctadec-11-enoylglycerol + Glycerol 3-phosphate => CMP + H+ + Phosphatidylglycerophosphate (dioctadec-11-enoyl, n-C18:1)  (cytoplasm)
   Genes: Parvibacter_caecicola_DSM_22242__.RAST.CDS.95 or Parvibacter_caecicola_DSM_22242__.RAST.CDS.62

60. phosphatidylglycerol phosphate phosphatase (n-C18:1), EC 3.1.3.27
   H2O + Phosphatidylglycerophosphate (dioctadec-11-enoyl, n-C18:1) => Phosphatidylglycerol (dioctadec-11-enoyl, n-C18:1) + phosphate  (cytoplasm)
   Genes: Parvibacter_caecicola_DSM_22242__.RAST.CDS.184

61. Lysophospholipase L1 (2-acylglycerophosphotidate, n-C18:1), EC 3.1.1.5
   1-octadec-11-enoyl-sn-glycerol 3-phosphate + H2O => Glycerol 3-phosphate + H+ + octadecenoate (n-C18:1)  (cytoplasm)
   Genes: Parvibacter_caecicola_DSM_22242__.RAST.CDS.1531

62. anteisopentadecanoyl-glycerol-3-phosphate O-acyltransferase, EC 2.3.1.15
   fa4coa,Anteiso-C15:0 CoA Anteisopentadecanoyl-CoA + Glycerol 3-phosphate + H+ => 1-anteisopentadecanoyl-sn-glycerol 3-phosphate (12-methyl-tetradecanoyl, anteiso-C15) + CoA  (cytoplasm)
   Genes: Parvibacter_caecicola_DSM_22242__.RAST.CDS.141 and Parvibacter_caecicola_DSM_22242__.RAST.CDS.318

63. anteisopentadecanoyl-1-acylglycerol-3-phosphate O-acyltransferase, EC 2.3.1.51
   1-anteisopentadecanoyl-sn-glycerol 3-phosphate (12-methyl-tetradecanoyl, anteiso-C15) + fa4coa,Anteiso-C15:0 CoA Anteisopentadecanoyl-CoA => CoA + H+ + 1,2-dianteisopentadecanoyl-sn-glycerol 3-phosphate (12-methyl-tetradecanoyl, anteiso-C15)  (cytoplasm)
   Genes: Parvibacter_caecicola_DSM_22242__.RAST.CDS.145

64. anteisopentadecanoyl-phosphatidate cytidylyltransferase, EC 2.7.7.41
   CTP + H+ + 1,2-dianteisopentadecanoyl-sn-glycerol 3-phosphate (12-methyl-tetradecanoyl, anteiso-C15) => CDP-1,2-dianteisopentadecanoylglycerol (12-methyl-tetradecanoyl, anteiso-C15) + Diphosphate  (cytoplasm)
   Genes: Parvibacter_caecicola_DSM_22242__.RAST.CDS.872

65. anteisopentadecanoyl-CDPdiacylglycerolsn-glycerol-3-phosphate 3-phosphatidyltransferase, EC 2.7.8.5
   CDP-1,2-dianteisopentadecanoylglycerol (12-methyl-tetradecanoyl, anteiso-C15) + Glycerol 3-phosphate => CMP + H+ + Phosphatidylglycerophosphate (12-methyl-tetradecanoyl, anteiso-C15)  (cytoplasm)
   Genes: Parvibacter_caecicola_DSM_22242__.RAST.CDS.62 or Parvibacter_caecicola_DSM_22242__.RAST.CDS.95

66. anteisopentadecanoyl-Phosphatidylglycerophosphate phosphohydrolase, EC 3.1.3.27
   H2O + Phosphatidylglycerophosphate (12-methyl-tetradecanoyl, anteiso-C15) => Phosphatidylglycerol (12-methyl-tetradecanoyl, anteiso-C15) + phosphate  (cytoplasm)
   Genes: Parvibacter_caecicola_DSM_22242__.RAST.CDS.184

67. anteisoheptadecanoyl-glycerol-3-phosphate O-acyltransferase, EC 2.3.1.15
   fa12coa,Anteiso-C17:0 CoA Anteisoheptadecanoyl-CoA + Glycerol 3-phosphate => 1-anteisoheptadecanoyl-sn-glycerol 3-phosphate (14-methyl-hexadecanoyl, anteiso-C17) + CoA  (cytoplasm)
   Genes: Parvibacter_caecicola_DSM_22242__.RAST.CDS.141 and Parvibacter_caecicola_DSM_22242__.RAST.CDS.318

68. anteisoheptadecanoyl-1-acylglycerol-3-phosphate O-acyltransferase, EC 2.3.1.51
   1-anteisoheptadecanoyl-sn-glycerol 3-phosphate (14-methyl-hexadecanoyl, anteiso-C17) + fa12coa,Anteiso-C17:0 CoA Anteisoheptadecanoyl-CoA => CoA + 1,2-dianteisoheptadecanoyl-sn-glycerol 3-phosphate (14-methyl-hexadecanoyl, anteiso-C17)  (cytoplasm)
   Genes: Parvibacter_caecicola_DSM_22242__.RAST.CDS.145

69. anteisoheptadecanoyl-phosphatidate cytidylyltransferase, EC 2.7.7.41
   CTP + H+ + 1,2-dianteisoheptadecanoyl-sn-glycerol 3-phosphate (14-methyl-hexadecanoyl, anteiso-C17) => CDP-1,2-dianteisoheptadecanoylglycerol (14-methyl-hexadecanoyl, anteiso-C17) + Diphosphate  (cytoplasm)
   Genes: Parvibacter_caecicola_DSM_22242__.RAST.CDS.872

70. anteisoheptadecanoyl-CDPdiacylglycerolsn-glycerol-3-phosphate 3-phosphatidyltransferase, EC 2.7.8.5
   CDP-1,2-dianteisoheptadecanoylglycerol (14-methyl-hexadecanoyl, anteiso-C17) + Glycerol 3-phosphate => CMP + H+ + Phosphatidylglycerophosphate (14-methyl-hexadecanoyl, anteiso-C17)  (cytoplasm)
   Genes: Parvibacter_caecicola_DSM_22242__.RAST.CDS.62 or Parvibacter_caecicola_DSM_22242__.RAST.CDS.95

71. anteisoheptadecanoyl-Phosphatidylglycerophosphate phosphohydrolase, EC 3.1.3.27
   H2O + Phosphatidylglycerophosphate (14-methyl-hexadecanoyl, anteiso-C17) => Phosphatidylglycerol (14-methyl-hexadecanoyl, anteiso-C17) + phosphate  (cytoplasm)
   Genes: Parvibacter_caecicola_DSM_22242__.RAST.CDS.184

72. anteisoheptadecanoyl-CDPdiacylglycerol-serine O-phosphatidyltransferase, EC 2.7.8.8
   CDP-1,2-dianteisoheptadecanoylglycerol (14-methyl-hexadecanoyl, anteiso-C17) + L-serine => CMP + H+ + Phosphatidylserine (14-methyl-hexadecanoyl, anteiso-C17)  (cytoplasm)

73. anteisoheptadecanoyl-phosphatidylserine decarboxylase, EC 4.1.1.65
   H+ + Phosphatidylserine (14-methyl-hexadecanoyl, anteiso-C17) => CO2 + Phosphatidylethanolamine (14-methyl-hexadecanoyl, anteiso-C17)  (cytoplasm)

74. isotetradecanoyl-glycerol-3-phosphate O-acyltransferase, EC 2.3.1.15
   Glycerol 3-phosphate + H+ + fa1coa,Iso-C14:0 CoA Isotetradecanoyl-CoA => 1-isotetradecanoyl-sn-glycerol 3-phosphate (12-methyl-tridecanoyl, iso-C14) + CoA  (cytoplasm)
   Genes: Parvibacter_caecicola_DSM_22242__.RAST.CDS.141 and Parvibacter_caecicola_DSM_22242__.RAST.CDS.318

Subsystem: Glycerophospholipid metabolism